L-phenylalanine biosynthesis in Corynebacterium lipophiloflavum DSM 44291

Class: Amino-acid biosynthesis. Proteins placed by automatic annotation (unreviewed entries).

Sub-pathway: phenylpyruvate from prephenate
Step 1 of 1: prephenate dehydratase (EC 4.2.1.51). Genes: pheA (HMPREF0298_0050, C0XNN0)
  prephenate + H(+) = 3-phenylpyruvate + CO2 + H2O [RHEA:21648]
